Organism: Digitaria exilis
Source: MapMan bin assignment (PLAZA 5.0)

Glutamine:fructose-6-phosphate amidotransferase (4):
Dexi3A01G0001810, Dexi3B01G0001820, Dexi8A01G0001860, Dexi8B01G0001730

Glucosamine 6-phosphate (1):
Dexi1A01G0025460

Mutase (2):
Dexi5A01G0001780, Dexi5B01G0001820

Pyrophosphorylase (4):
Dexi7B01G0019390, Dexi6A01G0007550, DexiUA01G0011910, Dexi7A01G0018630

MapMan bin: Carbohydrate metabolism > nucleotide sugar biosynthesis > UDP-N-acetylglucosamine biosynthesis > de novo biosynthesis
Identifier: 3.13.9.1
Parent bin: Carbohydrate metabolism > nucleotide sugar biosynthesis > UDP-N-acetylglucosamine biosynthesis
Child terms with annotated genes: Carbohydrate metabolism > nucleotide sugar biosynthesis > UDP-N-acetylglucosamine biosynthesis > de novo biosynthesis > glutamine:fructose-6-phosphate amidotransferase (4); Carbohydrate metabolism > nucleotide sugar biosynthesis > UDP-N-acetylglucosamine biosynthesis > de novo biosynthesis > glucosamine 6-phosphate N-acetyltransferase (1); Carbohydrate metabolism > nucleotide sugar biosynthesis > UDP-N-acetylglucosamine biosynthesis > de novo biosynthesis > N-acetylglucosamine-phosphate mutase (2); Carbohydrate metabolism > nucleotide sugar biosynthesis > UDP-N-acetylglucosamine biosynthesis > de novo biosynthesis > UDP-N-acetylglucosamine pyrophosphorylase (4)
